EMBL GEMs Streptomyces aurantiacus NRRL ISP 5412: Propanoate metabolism
Organism: Streptomyces aurantiacus NRRL ISP 5412
3 reactions and 6 genes.
The model file names no subsystems; reactions are grouped by the subsystem or pathway that their identifiers have in BiGG, VMH, KEGG or MetaCyc, so a group may be only a fragment of its pathway.

1. Acetyl-CoA synthase (propionate) (ACS2), EC 6.2.1.17
   ATP + CoA + Propionate (n-C3:0) -> AMP + Propanoyl-CoA + Diphosphate  (cytosol)
   Genes: WP_055514048.1 or WP_055514105.1

2. Propionyl-CoA carboxylase (PPCOAC), EC 6.4.1.3
   ATP + Bicarbonate + Propanoyl-CoA -> ADP + H+ + (S)-Methylmalonyl-CoA + Phosphate  (cytosol)
   Genes: WP_055518426.1 and WP_055520433.1

3. (S)-Methylmalonate semialdehyde:NAD+ oxidoreductase (CoA-propanoylating) (MMTSAO), EC 1.2.1.27
   CoA + NAD+ + (S)-Methylmalonate semialdehyde -> CO2 + NADH + Propanoyl-CoA  (cytosol)
   Genes: WP_055513299.1 or WP_055513684.1

Genes: WP_055514048.1, WP_055514105.1, WP_055513299.1, WP_055513684.1, WP_055518426.1, WP_055520433.1